Organism: Oryza sativa ssp. indica
Source: MapMan bin assignment (PLAZA 5.0)

ABC1 family (44):
OsR498G0100246500.01, OsR498G0100427600.01, OsR498G0100712200.01, OsR498G0100920800.01, OsR498G0101176700.01, OsR498G0101178700.01, OsR498G0101819100.01, OsR498G0101819800.01, OsR498G0101822500.01, OsR498G0101919800.01, OsR498G0102529000.01, OsR498G0102556000.01, OsR498G0102756700.01, OsR498G0102788600.01, OsR498G0203129600.01, OsR498G0203129800.01, OsR498G0203130400.01, OsR498G0203440600.01, OsR498G0203442200.01, OsR498G0203571800.01, OsR498G0204581000.01, OsR498G0305215500.01, OsR498G0305693600.01, OsR498G0307065300.01, OsR498G0407734200.01,
OsR498G0407734600.01, OsR498G0408776100.01, OsR498G0409181900.01, OsR498G0409182300.01, OsR498G0409295200.01, OsR498G0409358600.01, OsR498G0509577000.01, OsR498G0509696100.01, OsR498G0509927900.01, OsR498G0511287500.01, OsR498G0511287900.01, OsR498G0611556400.01, OsR498G0611660200.01, OsR498G0611737500.01, OsR498G0714249900.01, OsR498G0815205300.01, OsR498G0816623900.01, OsR498G1119440800.01, OsR498G1221885500.01

ABC2 family (56):
OsR498G1018972100.01, OsR498G1119927600.01, OsR498G0101514000.01, OsR498G0101118200.01, OsR498G0203195500.01, OsR498G1120425000.01, OsR498G0408940900.01, OsR498G0101517800.01, OsR498G0612565500.01, OsR498G1018800500.01, OsR498G0407698800.01, OsR498G0816026500.01, OsR498G0102288300.01, OsR498G0409545600.01, OsR498G0100880900.01, OsR498G0917245500.01, OsR498G0305701100.01, OsR498G0612914900.01, OsR498G1220782600.01, OsR498G1220781400.01, OsR498G0816563700.01, OsR498G0509618600.01, OsR498G1018375100.01, OsR498G0100071400.01, OsR498G0917665900.01,
OsR498G0917179000.01, OsR498G0815975800.01, OsR498G1221382800.01, OsR498G0101542000.01, OsR498G0714022900.01, OsR498G0203559000.01, OsR498G0916834400.01, OsR498G0816026900.01, OsR498G1221706000.01, OsR498G0815268500.01, OsR498G0305254600.01, OsR498G0612857000.01, OsR498G1221188800.01, OsR498G0917665300.01, OsR498G0101922300.01, OsR498G0203983400.01, OsR498G0203203700.01, OsR498G0100261800.01, OsR498G0917175800.01, OsR498G0816026400.01, OsR498G0613349200.01, OsR498G0101515200.01, OsR498G0101514400.01, OsR498G0202823800.01, OsR498G0509618900.01,
OsR498G0917178000.01, OsR498G0714454900.01, OsR498G0612746800.01, OsR498G0510052200.01, OsR498G1221377600.01, OsR498G0510747200.01

MapMan bin: Solute transport > primary active transport > ABC superfamily
Identifier: 24.1.3
Parent bin: Solute transport > primary active transport
Child terms with annotated genes: Solute transport > primary active transport > ABC superfamily > ABC1 family (44); Solute transport > primary active transport > ABC superfamily > ABC2 family (56)
